Reactions with no subsystem in unclassified Christensenellaceae-Catabacteriaceae (metagenomic species pangenome msp_1332) (part 1 of 2)
Subsystem of Gut microbiome atlas model msp_1332, a genome-scale metabolic model of unclassified Christensenellaceae-Catabacteriaceae (metagenomic species pangenome msp_1332). It holds 215 reactions.

- Phosphate + PPi → H2O + Triphosphate in the cytosol. Triphosphate phosphohydrolase (EC 3.6.1.25, 3.6.1.1), no gene assigned.
- ADP + H+ + Triphosphate → ATP + PPi in the cytosol. ATP:polyphosphate phosphotransferase (EC 2.7.4.1), no gene assigned.
- H2O + Adenosine 3-5-bisphosphate → Phosphate + AMP + H+ in the cytosol. Adenosine 3',5'-bisphosphate 3'(2')-phosphohydrolase (EC 3.1.3.7), no gene assigned.
- NH3 + S-Inosyl-L-homocysteine → H2O + S-Adenosyl-homocysteine + H+ in the cytosol. S-Adenosyl-L-homocysteine aminohydrolase (EC 3.5.4.28), no gene assigned.
- 2 S-Adenosyl-L-methionine + UroporphyrinogenIII ⇌ 2 S-Adenosyl-homocysteine + 4 H+ + Sirohydrochlorin in the cytosol. uroporphyrinogen methyltransferase (EC 2.1.1.107), no gene assigned.
- Fe2+ + Sirohydrochlorin ⇌ 2 H+ + Siroheme in the cytosol. sirohydrochlorin ferrochelatase, no gene assigned.
- 54.613 H2O + 59.98 ATP + 0.001787 NAD + 4.5e-05 NADH + 0.000335 NADPH + 0.000112 NADP + 0.000168 CoA + 0.01128 NH3 + 0.000223 FAD + 0.000223 Pyridoxal phosphate + 0.000223 S-Adenosyl-L-methionine + 0.000279 Acetyl-CoA + 0.2557 L-Glutamate + 0.000223 Heme + 0.003008 Mn2+ + 0.5953 Glycine + 0.003008 Zn2+ + 0.4991 L-Alanine + 0.2091 GTP + 0.3334 L-Lysine + 0.2342 L-Aspartate + 0.000223 GSH + 0.00376 Sulfate + 0.2874 L-Arginine + 0.1298 CTP + 0.2557 L-Glutamine + 0.2097 L-Serine + 0.000223 TPP + 0.003008 Cu2+ + 0.1493 L-Methionine + 0.1401 UTP + 0.004512 Ca2+ + 0.05523 L-Tryptophan + 0.18 L-Phenylalanine + 0.134 L-Tyrosine + 3.1e-05 Malonyl-CoA + 9.8e-05 Succinyl-CoA + 0.08899 L-Cysteine + 0.000223 Tetrahydrofolate + 0.004512 Cl- + 0.4378 L-Leucine + 0.02481 dATP + 0.03327 Putrescine + 0.0921 L-Histidine + 0.000223 5-10-Methylenetetrahydrofolate + 0.2148 L-Proline + 0.2342 L-Asparagine + 0.003008 Co2+ + 0.4119 L-Valine + 0.2465 L-Threonine + 0.000223 10-Formyltetrahydrofolate + 0.000223 Chorismate + 0.000223 Riboflavin + 0.02561 dGTP + 0.007519 Mg + 0.006744 Spermidine + 0.2823 L-Isoleucine + 0.000223 5-Methyltetrahydrofolate + 0.02561 dCTP + 0.02481 TTP + 0.000223 Siroheme + 5.5e-05 Bactoprenyl diphosphate + 0.006767 Fe2+ + 0.006767 fe3 + 0.001345 two linked disacharide tripeptide murein units (uncrosslinked, middle of chain) + 0.000605 two disacharide linked murein units, tripeptide crosslinked tetrapeptide (A2pm->D-ala) (middle of chain) + 0.005381 two linked disacharide tetrapeptide murein units (uncrosslinked, middle of chain) + 0.005448 two disacharide linked murein units, tetrapeptide corsslinked tetrapeptide (A2pm->D-ala) (middle of chain) + 0.000673 three disacharide linked murein units (tetrapeptide crosslinked tetrapeptide (A2pm->D-ala) & tetrapeptide corsslinked tetrapeptide (A2pm->D-ala)) (middle of chain) → 59.81 ADP + 58.8062 Phosphate + 0.7498 PPi + 59.81 H+ + Biomass in the cytosol. Biomass_Bacteria, no gene assigned.
- H2O + Acetamide → NH3 + Acetate in the cytosol. Acetamide amidohydrolase (EC 3.5.1.4), no gene assigned.
- PPi + D-fructose-6-phosphate → Phosphate + H+ + D-fructose-1,6-bisphosphate in the cytosol. Pyrophosphate:D-fructose-6-phosphate 1-phosphotransferase (EC 2.7.1.90), no gene assigned.
- ITP + D-fructose-6-phosphate → IDP + D-fructose-1,6-bisphosphate in the cytosol. ITP:D-fructose-6-phosphate 1-phosphotransferase (EC 2.7.1.11), no gene assigned.
- 5-10-Methylenetetrahydrofolate + FADH2 ⇌ FAD + 5-Methyltetrahydrofolate in the cytosol. 5-Methyltetrahyfrofolate:(acceptor) oxidoreductase (EC 1.5.1.20, 1.7.99.5), no gene assigned.
- H2O + S-Ribosylhomocysteine → D-Ribose + Homocysteine in the cytosol. S-(5-deoxy-D-ribos-5-yl)-L-homocysteine homocysteine-lyase (EC 4.4.1.21), no gene assigned.
- ATP + L-Glutamate + 10-Formyltetrahydrofolate → ADP + Phosphate + H+ + 10-Formyl-THF-L-glutamate in the cytosol. 10-Formyltetrahydrofolate:L-glutamate ligase (ADP-forming) (EC 6.3.2.12, 6.3.2.17), no gene assigned.
- ATP + L-Glutamate + 10-Formyl-THF-L-glutamate → ADP + Phosphate + H+ + 10-Formyl-THF-polyglutamate in the cytosol. 10-Formyltetrahydrofolyl L-glutamate:L-glutamate gamma-ligase (EC 6.3.2.17), no gene assigned.
- H2O + Lactose-6-phosphate → Phosphate + H+ + LACT in the cytosol. Lactose 6-phosphate galactohydrolase (EC 3.2.1.23), no gene assigned.
- H2O + LACT → D-Glucose + Galactose in the cytosol. Lactose galactohydrolase (EC 3.2.1.108, 3.2.1.23), no gene assigned.
- Maltose + Maltohexaose ⇌ D-Glucose + Maltoheptaose in the cytosol. Amylomaltase (maltohexaose) (EC 2.4.1.25), no gene assigned.
- ATP + D-Glucose → ADP + beta-D-Glucose 6-phosphate in the cytosol. Glucokinase (EC 2.7.1.2), no gene assigned.
- beta D-Galactose ⇌ Galactose in the cytosol. aldose-1-epimerase (EC 5.1.3.3), no gene assigned.
- ITP + Sedoheptulose7-phosphate → IDP + Sedoheptulose 1,7-bisphosphate in the cytosol. ITP:Sedoheptulose 7-phosphate 1-phosphotransferase (EC 2.7.1.11), no gene assigned.
- H2O + N-Sulfo-D-glucosamine → Sulfate + GLUM in the cytosol. N-Sulfo-D-glucosamine sulfohydrolase (EC 3.10.1.1), no gene assigned.
- ATP + Streptomycin → PPi + 3''-Adenylylstreptomycin in the cytosol. ATP:streptomycin 3''-adenylyltransferase (EC 2.7.7.47), no gene assigned.
- Phosphate + H+ + Nebularine ⇌ Purine + Ribose 1-phosphate in the cytosol. Purine nucleoside:orthophosphate ribosyltransferase (EC 2.4.2.1), no gene assigned.
- H2O + N-Acylneuraminate 9-phosphate → Phosphate + H+ + N-Acylneuraminate in the cytosol. N-Acylneuraminate-9-phosphate phosphohydrolase (EC 3.1.3.29), no gene assigned.
- 2-Oxo-3-hydroxyisovalerate → ALCTT in the cytosol. 2-Acetolactate methylmutase (EC 5.4.99.3, 1.1.1.86), no gene assigned.
- TPP + ALCTT ⇌ Pyruvate + 2-Hydroxyethyl-ThPP in the cytosol. 2-Acetolactate pyruvate-lyase (carboxylating) (EC 2.2.1.6), no gene assigned.
- CoA + Pyruvate + Oxidizedferredoxin → CO2 + Acetyl-CoA + H+ + Reducedferredoxin in the cytosol. rxn05938 (EC 1.2.7.1), no gene assigned.
- Acetyl-CoA + Bekanamycin → CoA + H+ + N6'-Acetylkanamycin-B in the cytosol. Acetyl-CoA:kanamycin-B N6'-acetyltransferase (EC 2.3.1.82), no gene assigned.
- 2 L-Glutamate + Oxidizedferredoxin ⇌ 2-Oxoglutarate + L-Glutamine + 2 H+ + Reducedferredoxin in the cytosol. L-Glutamate:ferredoxin oxidoreductase (transaminating) (EC 1.4.7.1), no gene assigned.
- NADPH + CO2 + 2-Oxoglutarate → NADP + 2 H+ + Oxalosuccinate in the cytosol. Oxalosuccinate:NADP+ oxidoreductase (decarboxylating) (EC 1.1.1.42), no gene assigned.
- CO2 + H+ + Succinyl-CoA + Reducedferredoxin ⇌ CoA + 2-Oxoglutarate + Oxidizedferredoxin in the cytosol. 2-oxoglutarate synthase (rev) (EC 1.2.7.3), no gene assigned.
- 2 Oxidizedferredoxin + H2 → 2 H+ + 2 Reducedferredoxin in the cytosol. Reduced ferredoxin:H+ oxidoreductase (EC 1.12.7.2), no gene assigned.
- NADP + H+ + Reducedferredoxin ⇌ NADPH + Oxidizedferredoxin in the cytosol. Ferredoxin:NADP+ oxidoreductase (EC 1.18.1.2), no gene assigned.
- CoA + 2-Oxobutyrate + Oxidizedferredoxin ⇌ CO2 + H+ + Propionyl-CoA + Reducedferredoxin in the cytosol. 2-oxobutanoate:ferredoxin 2-oxidoreductase (CoA-propionylating) (EC 1.2.7.1, 1.2.7.2), no gene assigned.
- CoA + Pyruvate + FMN + H+ → CO2 + Acetyl-CoA + FMNH2 in the cytosol. PDH2 (EC 1.2.7.1), no gene assigned.
- 5-10-Methylenetetrahydrofolate + dUMP + FMNH2 ⇌ FMN + Tetrahydrofolate + dTMP in the cytosol. TMDSf (EC 2.1.1.45), no gene assigned.
- Pyruvate + TTP ⇌ Phosphoenolpyruvate + dTDP in the cytosol. rxn90005 (EC 2.7.1.40), no gene assigned.
- Phosphoenolpyruvate + CDP → Pyruvate + CTP in the cytosol. CTP:pyruvate O2-phosphotransferase (EC 2.7.1.40), no gene assigned.
- CTP + D-fructose-6-phosphate → CDP + D-fructose-1,6-bisphosphate in the cytosol. CTP:D-fructose-6-phosphate 1-phosphotransferase (EC 2.7.1.11), no gene assigned.
- CTP + Sedoheptulose7-phosphate → CDP + Sedoheptulose 1,7-bisphosphate in the cytosol. CTP:Sedoheptulose 7-phosphate 1-phosphotransferase (EC 2.7.1.11), no gene assigned.
- CTP + 1,2-didodecanoyl-sn-glycerol 3-phosphate ⇌ PPi + CDP-1,2-didodecanoylglycerol in the cytosol. CDP-diacylglycerol synthetase (n-C12:0) (EC 2.7.7.41), no gene assigned.
- Glycerol-3-phosphate + CDP-1,2-didodecanoylglycerol ⇌ CMP + Phosphatidylglycerophosphate didodecanoyl in the cytosol. Phosphatidylglycerol synthase (n-C12:0) (EC 2.7.8.5), no gene assigned.
- CTP + 1,2-ditetradecanoyl-sn-glycerol 3-phosphate ⇌ PPi + CDP-1,2-ditetradecanoylglycerol in the cytosol. CDP-diacylglycerol synthetase (n-C14:0) (EC 2.7.7.41), no gene assigned.
- Glycerol-3-phosphate + CDP-1,2-ditetradecanoylglycerol ⇌ CMP + Phosphatidylglycerophosphate ditetradecanoyl in the cytosol. Phosphatidylglycerol synthase (n-C14:0) (EC 2.7.8.5), no gene assigned.
- CTP + 1,2-ditetradec-7-enoyl-sn-glycerol 3-phosphate ⇌ PPi + CDP-1,2-ditetradec-7-enoylglycerol in the cytosol. CDP-diacylglycerol synthetase (n-C14:1) (EC 2.7.7.41), no gene assigned.
- Glycerol-3-phosphate + CDP-1,2-ditetradec-7-enoylglycerol ⇌ CMP + Phosphatidylglycerophosphate ditetradec-7-enoyl in the cytosol. Phosphatidylglycerol synthase (n-C14:1) (EC 2.7.8.5), no gene assigned.
- CTP + 1,2-dihexadecanoyl-sn-glycerol 3-phosphate ⇌ PPi + CDP-1,2-dihexadecanoylglycerol in the cytosol. CDP-diacylglycerol synthetase (n-C16:0) (EC 2.7.7.41), no gene assigned.
- Glycerol-3-phosphate + CDP-1,2-dihexadecanoylglycerol → CMP + Phosphatidylglycerophosphate dihexadecanoyl in the cytosol. Phosphatidylglycerol synthase (n-C16:0) (EC 2.7.8.5), no gene assigned.
- CTP + 1,2-dihexadec-9-enoyl-sn-glycerol 3-phosphate ⇌ PPi + CDP-1,2-dihexadec-9-enoylglycerol in the cytosol. CDP-diacylglycerol synthetase (n-C16:1) (EC 2.7.7.41), no gene assigned.
- Glycerol-3-phosphate + CDP-1,2-dihexadec-9-enoylglycerol ⇌ CMP + Phosphatidylglycerophosphate dihexadec-9-enoyl in the cytosol. Phosphatidylglycerol synthase (n-C16:1) (EC 2.7.8.5), no gene assigned.
- CTP + 1,2-dioctadecanoyl-sn-glycerol 3-phosphate ⇌ PPi + CDP-1,2-dioctadecanoylglycerol in the cytosol. CDP-diacylglycerol synthetase (n-C18:0) (EC 2.7.7.41), no gene assigned.
- Glycerol-3-phosphate + CDP-1,2-dioctadecanoylglycerol ⇌ CMP + Phosphatidylglycerophosphate dioctadecanoyl in the cytosol. Phosphatidylglycerol synthase (n-C18:0) (EC 2.7.8.5), no gene assigned.
- CTP + 1,2-dioctadec-11-enoyl-sn-glycerol 3-phosphate ⇌ PPi + CDP-1,2-dioctadec-11-enoylglycerol in the cytosol. CDP-diacylglycerol synthetase (n-C18:1) (EC 2.7.7.41), no gene assigned.
- Glycerol-3-phosphate + CDP-1,2-dioctadec-11-enoylglycerol ⇌ CMP + Phosphatidylglycerophosphate dioctadec-11-enoyl in the cytosol. Phosphatidylglycerol synthase (n-C18:1) (EC 2.7.8.5), no gene assigned.
- CTP + flavodoxin (reduced) ⇌ H2O + dCTP + flavodoxin (oxidized) in the cytosol. ribonucleoside-triphosphate reductase (CTP) (flavodoxin), no gene assigned.
- NADPH + H+ + flavodoxin (oxidized) ⇌ NADP + flavodoxin (reduced) in the cytosol. flavodoxin reductase (NADPH) (EC 1.18.1.2), no gene assigned.
- ATP + flavodoxin (reduced) ⇌ H2O + dATP + flavodoxin (oxidized) in the cytosol. ribonucleoside-triphosphate reductase (ATP) (flavodoxin), no gene assigned.
- H+ + dATP + 3-Phosphoglycerate ⇌ dADP + 1,3-Bisphospho-D-glycerate in the cytosol. rxn90003 (EC 2.7.2.3), no gene assigned.
- H+ + 3-Phosphoglycerate + dGTP ⇌ 1,3-Bisphospho-D-glycerate + dGDP in the cytosol. rxn90002 (EC 2.7.2.3), no gene assigned.
- CTP + L-Cysteine + 4-phosphopantothenate → Phosphate + H+ + CDP + (R)-4'-Phosphopantothenoyl-L-cysteine in the cytosol. phosphopantothenate-cysteine ligase (EC 6.3.2.5), no gene assigned.
- CTP + 1,2-diisoheptadecanoyl-sn-glycerol 3-phosphate ⇌ PPi + CDP-1,2-diisoheptadecanoylglycerol in the cytosol. isoheptadecanoyl-phosphatidate cytidylyltransferase (EC 2.7.7.41), no gene assigned.
- Glycerol-3-phosphate + CDP-1,2-diisoheptadecanoylglycerol → CMP + Diisoheptadecanoylphosphatidylglycerophosphate in the cytosol. isoheptadecanoyl-CDPdiacylglycerol:sn-glycerol-3-phosphate 3-phosphatidyltransferase (EC 2.7.8.5), no gene assigned.
- CTP + 1,2-dianteisoheptadecanoyl-sn-glycerol 3-phosphate ⇌ PPi + CDP-1,2-dianteisoheptadecanoylglycerol in the cytosol. anteisoheptadecanoyl-phosphatidate cytidylyltransferase (EC 2.7.7.41), no gene assigned.
- Glycerol-3-phosphate + CDP-1,2-dianteisoheptadecanoylglycerol → CMP + Dianteisoheptadecanoylphosphatidylglycerophosphate in the cytosol. anteisoheptadecanoyl-CDPdiacylglycerol:sn-glycerol-3-phosphate 3-phosphatidyltransferase (EC 2.7.8.5), no gene assigned.
- CTP + 1,2-diisotetradecanoyl-sn-glycerol 3-phosphate ⇌ PPi + CDP-1,2-diisotetradecanoylglycerol in the cytosol. isotetradecanoyl-phosphatidate cytidylyltransferase (EC 2.7.7.41), no gene assigned.
- Glycerol-3-phosphate + CDP-1,2-diisotetradecanoylglycerol → CMP + Diisotetradecanoylphosphatidylglycerophosphate in the cytosol. isotetradecanoyl-CDPdiacylglycerol:sn-glycerol-3-phosphate 3-phosphatidyltransferase (EC 2.7.8.5), no gene assigned.
- CTP + 1,2-diisopentadecanoyl-sn-glycerol 3-phosphate ⇌ PPi + CDP-1,2-diisopentadecanoylglycerol in the cytosol. isopentadecanoyl-phosphatidate cytidylyltransferase (EC 2.7.7.41), no gene assigned.
- Glycerol-3-phosphate + CDP-1,2-diisopentadecanoylglycerol → CMP + Diisopentadecanoylphosphatidylglycerophosphate in the cytosol. isopentadecanoyl-CDPdiacylglycerol:sn-glycerol-3-phosphate 3-phosphatidyltransferase (EC 2.7.8.5), no gene assigned.
- CTP + 1,2-dianteisopentadecanoyl-sn-glycerol 3-phosphate ⇌ PPi + CDP-1,2-dianteisopentadecanoylglycerol in the cytosol. anteisopentadecanoyl-phosphatidate cytidylyltransferase (EC 2.7.7.41), no gene assigned.
- Glycerol-3-phosphate + CDP-1,2-dianteisopentadecanoylglycerol → CMP + Dianteisopentadecanoylphosphatidylglycerophosphate in the cytosol. anteisopentadecanoyl-CDPdiacylglycerol:sn-glycerol-3-phosphate 3-phosphatidyltransferase (EC 2.7.8.5), no gene assigned.
- CTP + 1,2-diisohexadecanoyl-sn-glycerol 3-phosphate ⇌ PPi + CDP-1,2-diisohexadecanoylglycerol in the cytosol. isohexadecanoyl-phosphatidate cytidylyltransferase (EC 2.7.7.41), no gene assigned.
- Glycerol-3-phosphate + CDP-1,2-diisohexadecanoylglycerol → CMP + Diisohexadecanoylphosphatidylglycerophosphate in the cytosol. isohexadecanoyl-CDPdiacylglycerol:sn-glycerol-3-phosphate 3-phosphatidyltransferase (EC 2.7.8.5), no gene assigned.
- UDP + Phosphoenolpyruvate → Pyruvate + UTP in the cytosol. UTP:pyruvate O2-phosphotransferase (EC 2.7.1.40), no gene assigned.
- UTP + D-fructose-6-phosphate → UDP + D-fructose-1,6-bisphosphate in the cytosol. UTP:D-fructose-6-phosphate 1-phosphotransferase (EC 2.7.1.11), no gene assigned.
- UTP + Sedoheptulose7-phosphate → UDP + Sedoheptulose 1,7-bisphosphate in the cytosol. UTP:Sedoheptulose 7-phosphate 1-phosphotransferase (EC 2.7.1.11), no gene assigned.
- UTP + N-Acetyl-D-glucosamine1-phosphate ⇌ PPi + UDP-N-acetyl-D-galactosamine in the cytosol. UDP-N-acetylglucosamine diphosphorylase (EC 2.7.7.23), no gene assigned.
- UTP + Mevalonic acid → UDP + 5-phosphomevalonate in the cytosol. mevalonate kinase (utp) (EC 2.7.1.36), no gene assigned.
- 2-Oxobutyrate + 2-Hydroxyethyl-ThPP → TPP + 2-Aceto-2-hydroxybutanoate in the cytosol. (S)-2-Aceto-2-hydroxybutanoate pyruvate-lyase (carboxylating) (EC 2.2.1.6), no gene assigned.
- TPP + D-Xylulose5-phosphate ⇌ Glyceraldehyde3-phosphate + 2-(1,2-Dihydroxyethyl)-TPP in the cytosol. D-xylulose-5-phosphate:thiamin diphosphate (EC 2.2.1.1, 2.2.1.3), no gene assigned.
- TPP + Sedoheptulose7-phosphate ⇌ ribose-5-phosphate + 2-(1,2-Dihydroxyethyl)-TPP in the cytosol. D-Sedoheptulose-7-phosphate:thiamin diphosphate (EC 2.2.1.1), no gene assigned.
- H2O + Galactosylglycerol → Glycerol + Galactose in the cytosol. Galactosylglycerol galactohydrolase (EC 3.2.1.23), no gene assigned.
- H2O + N-Acetylmuramoyl-Ala ⇌ L-Alanine + N-Acetyl-D-muramoate in the cytosol. N-Acetylmuramoyl-Ala amidohydrolase (EC 3.5.1.28), no gene assigned.
- H2O + N-Acetylmuramoyl-Ala ⇌ L-Alanine + N-Acetylmuramate in the cytosol. N-Acetylmuramoyl-Ala amidohydrolase (EC 3.5.1.28), no gene assigned.
- NADP + Phosphate + L-Glutamate1-semialdehyde ⇌ NADPH + L-Glutamyl 1-phosphate in the cytosol. (S)-4-Amino-5-oxopentanoate:NADP+ 5-oxidoreductase (EC 1.2.1.41), no gene assigned.
- H2O + Glycoprotein N-acetyl-D-glucosaminyl-phospho-D-mannose → N-Acetyl-D-glucosamine + Glycoprotein phospho-D-mannose in the cytosol. Glycoprotein-N-acetyl-D-glucosaminyl-phospho-D-mannose (EC 3.1.4.45), no gene assigned.
- NADPH + H+ + GDP-4-oxo-L-rhamnose → NADP + GDP-L-rhamnose in the cytosol. dTDP-6-deoxy-L-mannose:NADP+ 4-oxidoreductase (EC 1.1.1.133), no gene assigned.
- NAD + 5beta-Cholestane-3alpha,7alpha,26-triol ⇌ NADH + H+ + 3alpha,7alpha-Dihydroxy-5beta-cholestan-26-al in the cytosol. rxn03282 (EC 1.1.1.1), no gene assigned.
- CoA + 3alpha,7alpha-Dihydroxy-5beta-24-oxocholestanoyl-CoA → Propionyl-CoA + Chenodeoxyglycocholoyl-CoA in the cytosol. Propanoyl-CoA:acetyl-CoA C-acyltransferase (EC 2.3.1.16), no gene assigned.
- 2 H2O + 4 H+ + Bilirubin-bisglucuronoside → 2 Glucuronate + D-Urobilinogen in the cytosol. Bilirubin beta-diglucuronide glucuronosohydrolase (EC 3.2.1.31), no gene assigned.
- 2 H2O + 6 H+ + Bilirubin-bisglucuronoside + Donor ⇌ 2 Glucuronate + D-Urobilinogen + Oxidized donor in the cytosol. Bilirubin beta-diglucuronide glucuronosohydrolase (EC 1.-.-.-, 3.2.1.31), no gene assigned.
- ATP + NH3 + Undecaprenyl-diphospho-N-acetylmuramoyl-(N-acetylglucosamine)-L-alanyl-D-glutamyl-L-lysyl-D-alanyl-D-alanine → ADP + Phosphate + H+ + Undecaprenyl-diphospho-N-acetylmuramoyl-(N-acetylglucosamine)-L-alanyl-D-glutaminyl-L-lysyl-D-alanyl-D-alanine in the cytosol. Undecaprenyl-diphospho-N-acetylmuramoyl-(N-acetylglucosamine)- (EC 6.3.1.2), no gene assigned.
- ATP + NH3 + Undecaprenyl-diphospho-N-acetylmuramoyl--N-acetylglucosamine-L-ala-D-glu-meso-2-6-diaminopimeloyl-D-ala-D-ala → ADP + Phosphate + H+ + Undecaprenyl-diphospho-N-acetylmuramoyl-(N-acetylglucosamine)-L-alanyl-D-glutaminyl-meso-2,6-diaminopimeloyl-D-alanyl-D-alanine in the cytosol. Undecaprenyl-diphospho-N-acetylmuramoyl-(N-acetylglucosamine)- (EC 6.3.1.2), no gene assigned.
- H2O + GA1 → Galactose + GA2 in the cytosol. Gal-beta1->3GalNAc-beta1->4Gal-beta1->4Glc-beta1->1'Cer (EC 3.2.1.23), no gene assigned.
- H2O + GQ1 → Neu5Ac + GT1b in the cytosol. Acylneuraminyl hydrolase (EC 3.2.1.18), no gene assigned.
- H2O + GT1b → Neu5Ac + GD1b in the cytosol. rxn03467 (EC 3.2.1.18), no gene assigned.
- trans-3-Chloro-2-propene-1-ol → 2 H+ + 3-Chloroallyl aldehyde in the cytosol. rxn03548 (EC 1.1.1.1), no gene assigned.
- cis-3-Chloro-2-propene-1-ol → 2 H+ + 3-Chloroallyl aldehyde in the cytosol. rxn03549 (EC 1.1.1.1), no gene assigned.
- H2O + 2-Hydroxy-5-methyl-cis,cis-muconic semialdehyde → Formate + H+ + 2-Oxohex-trans-4-enoate in the cytosol. 2-Hydroxy-5-methyl-cis,cis-muconic semialdehyde formylhydrolase (EC 3.7.1.9), no gene assigned.
- Undecaprenylphosphate + UDP-N-acetylmuramoyl-L-alanyl-D-glutamyl-L-lysyl-D-alanyl-D-alanine ⇌ UMP + N-acetylmuramoyl-L-alanyl-D-glutamyl-L-lysyl-D-alanyl-D-alanine-diphosphoundecaprenol in the cytosol. UDPMurAc(oyl-L-Ala-D-gamma-Glu-L-Lys-D-Ala-D-Ala):undecaprenyl- (EC 2.7.8.13), no gene assigned.
- NADH + H+ + L-Sorbose → NAD + L-Iditol in the cytosol. L-iditol:NAD+ 2-oxidoreductase (EC 1.1.1.14), no gene assigned.
- Isopentenyldiphosphate + all trans Decaprenyl diphosphate → PPi + Bactoprenyl diphosphate in the cytosol. di-trans,poly-cis-decaprenyl-diphosphate:isopentenyl-diphosphate (EC 2.5.1.31), no gene assigned.
- Undecaprenyl-diphospho-N-acetylmuramoyl--N-acetylglucosamine-L-ala-D-glu-meso-2-6-diaminopimeloyl-D-ala-D-ala + two linked disacharide pentapeptide murein units (uncrosslinked, middle of chain) ⇌ Bactoprenyl diphosphate + three linked disacharide pentapeptide murein units (uncrosslinked, middle of chain) in the cytosol. murein polymerizing transglycosylase 2 (three linked units), no gene assigned.